Oxidative Phosphorylation in Candidatus Endolissoclinum faulkneri L2
Subsystem of KBase model GCF_000319385.1, a genome-scale metabolic model of Candidatus Endolissoclinum faulkneri L2. It holds 3 reactions and 9 genes.
The model file names no subsystems; reactions are grouped by the subsystem or pathway that their identifiers have in BiGG, VMH, KEGG or MetaCyc, so a group may be only a fragment of its pathway.

1. succinate dehyrdogenase (rxn10126_c0)
   FADH2 + Ubiquinone-8 → FAD + H+ + Ubiquinol-8  (cytosol)
   Genes: (A1OE_RS02075 and A1OE_RS02070) or A1OE_RS02085 or A1OE_RS02080

2. NAD(P) transhydrogenase (rxn10125_c0), EC 1.6.1.1
   NADH [cytosol] + NADP [cytosol] + 2 H+ [extracellular space] ⇌ NAD [cytosol] + NADPH [cytosol] + 2 H+ [cytosol]
   Genes: A1OE_RS01835 and A1OE_RS01840 and A1OE_RS01830

3. cytochrome oxidase bd (menaquinol-8: 2 protons) (rxn10806_c0)
   0.5 O2 [cytosol] + 2 H+ [cytosol] + Menaquinol 8 [cytosol] → H2O [cytosol] + 2 H+ [extracellular space] + Menaquinone 8 [cytosol]
   Genes: A1OE_RS01885 or A1OE_RS01890 or A1OE_RS02085